A KEGG organism pathway
Organism: Hahella chejuensis (Prokaryotes > Bacteria > other Gammaproteobacteria > Hahella)
Derived from the reference map by orthology, which does not show that the pathway is active here.

Genes:
* wcaJ (HCH_04677): putative colanic acid biosynthsis UDP-glucose lipid carrier transferase [K03606; EC 2.7.8.31]
* HCH_02401: UDP-N-acetylmuramyl pentapeptide phosphotransferase/UDP-N-acetylglucosamine-1-phosphate transferase [K02851; EC 2.7.8.33, 2.7.8.35]
* HCH_03604: predicted membrane protein involved in D-alanine export [K19294]
* HCH_04167: predicted membrane protein involved in D-alanine export [K19294]
* HCH_04698: predicted membrane protein involved in D-alanine export [K19294]
* HCH_05591: Glycosyltransferase, probably involved in cell wall biogenesis [K11936; EC 2.4.1.-]
* cysE (HCH_04463): serine O-acetyltransferase [K00640; EC 2.3.1.30]
* HCH_06160: Serine acetyltransferase [K00640; EC 2.3.1.30]
* HCH_04824: Serine acetyltransferase [K00640; EC 2.3.1.30]
* HCH_06159: Serine acetyltransferase [K00640; EC 2.3.1.30]
* HCH_06172: Serine acetyltransferase [K00640; EC 2.3.1.30]
* HCH_03418: probable glycosyltransferase [K25903]
* HCH_03417: uncharacterized conserved protein [K25904]

Name of this pathway: Exopolysaccharide biosynthesis - Hahella chejuensis
KEGG pathway hch00543
Class: Metabolism > Glycan biosynthesis and metabolism
